Organism: Photobacterium sanctipauli. Proteins placed by automatic annotation (unreviewed entries).

Member: diacylglycerol O-acyltransferase (EC 2.3.1.20). Genes: C9I98_04740 (A0A2T3NYB5)
  an acyl-CoA + a 1,2-diacyl-sn-glycerol = a triacyl-sn-glycerol + CoA [RHEA:10868]

Pathway: triacylglycerol biosynthesis (glycerolipid metabolism) in Photobacterium sanctipauli.
